Methane metabolism - Flavobacterium panici
KEGG pathway fpb00680
Organism: Flavobacterium panici (Prokaryotes > Bacteria > Bacteroidota > Flavobacterium)
Derived from the reference map by orthology, which does not show that the pathway is active here.
Class: Metabolism > Energy metabolism

## Serine biosynthesis, glycerate-3P => serine (module M00020, complete in this genome)
(1) 3-Phospho-D-glycerate => 3-Phosphonooxypyruvate. 3-Phospho-D-glycerate + NAD+ <=> 3-Phosphonooxypyruvate + NADH + H+ (R01513, EC 1.1.1.95). Catalysed by D-3-phosphoglycerate dehydrogenase / 2-oxoglutarate reductase: NLJ00_04625, NLJ00_13185.
(2) 3-Phosphonooxypyruvate => O-Phospho-L-serine. O-Phospho-L-serine + 2-Oxoglutarate <=> 3-Phosphonooxypyruvate + L-Glutamate (R04173, EC 2.6.1.52). Catalysed by phosphoserine aminotransferase: serC (NLJ00_13190).
(3) O-Phospho-L-serine => L-Serine. O-Phospho-L-serine + H2O <=> L-Serine + Orthophosphate (R00582, EC 3.1.3.3). Catalysed by phosphoserine phosphatase: serB (NLJ00_09045).

## Formaldehyde assimilation, xylulose monophosphate pathway (module M00344, partly present)
(1) Formaldehyde => Glycerone. Reaction R01440. No gene is listed for this step.
(2) Glycerone => Glycerone phosphate. Reaction R01011. No gene is listed for this step.
(3) Glycerone phosphate <=> D-Fructose 1,6-bisphosphate. D-Fructose 1,6-bisphosphate <=> Glycerone phosphate + D-Glyceraldehyde 3-phosphate (R01068, EC 4.1.2.13). Catalysed by fructose-bisphosphate aldolase, class I: NLJ00_05125; fructose-bisphosphate aldolase, class II: fbaA (NLJ00_07745).
(4) D-Fructose 1,6-bisphosphate => D-Fructose 6-phosphate. D-Fructose 1,6-bisphosphate + H2O <=> D-Fructose 6-phosphate + Orthophosphate (R00762, EC 3.1.3.11). Catalysed by fructose-1,6-bisphosphatase I: fbp (NLJ00_03060).

## Further reactions
  Glycine => L-Serine. 5,10-Methylenetetrahydrofolate + Glycine + H2O <=> Tetrahydrofolate + L-Serine (R00945, EC 2.1.2.1). Catalysed by glycine hydroxymethyltransferase: NLJ00_15885.
  2-Phospho-D-glycerate <=> Phosphoenolpyruvate. 2-Phospho-D-glycerate <=> Phosphoenolpyruvate + H2O (R00658, EC 4.2.1.11). Catalysed by enolase 1/2/3: eno (NLJ00_02090).
  Phosphoenolpyruvate => Oxaloacetate. Orthophosphate + Oxaloacetate <=> H2O + Phosphoenolpyruvate + CO2 (R00345, EC 4.1.1.31). Catalysed by phosphoenolpyruvate carboxylase: NLJ00_18765.
  Oxaloacetate => (S)-Malate. (S)-Malate + NAD+ <=> Oxaloacetate + NADH + H+ (R00342, EC 1.1.1.37). Catalysed by malate dehydrogenase: mdh (NLJ00_12180).
  Acetate <=> Acetyl phosphate. ATP + Acetate <=> ADP + Acetyl phosphate (R00315, EC 2.7.2.1). Catalysed by acetate kinase: NLJ00_15300.
  Acetyl phosphate <=> Acetyl-CoA. Acetyl-CoA + Orthophosphate <=> CoA + Acetyl phosphate (R00230, EC 2.3.1.8). Catalysed by phosphate acetyltransferase: pta (NLJ00_15295).
  Acetate <=> Acetyl-CoA. ATP + Acetate + CoA <=> AMP + Diphosphate + Acetyl-CoA (R00235, EC 6.2.1.1). Catalysed by acetyl-CoA synthetase: acs (NLJ00_18405).
  (2R)-3-Sulfolactate => 3-Sulfopyruvate. (2R)-3-Sulfolactate + NAD+ <=> 3-Sulfopyruvate + NADH + H+ (R07136, EC 1.1.1.37). Catalysed by malate dehydrogenase: mdh.
  D-Fructose 6-phosphate => D-Fructose 1,6-bisphosphate. ATP + D-Fructose 6-phosphate <=> ADP + D-Fructose 1,6-bisphosphate (R00756, EC 2.7.1.11). Catalysed by 6-phosphofructokinase 1: pfkA (NLJ00_22135).
  L-Serine => 5,10-Methylenetetrahydromethanopterin. L-Serine + 5,6,7,8-Tetrahydromethanopterin <=> 5,10-Methylenetetrahydromethanopterin + Glycine + H2O (R09099, EC 2.1.2.1). Catalysed by glycine hydroxymethyltransferase: NLJ00_15885.
  2-Phospho-D-glycerate <=> 3-Phospho-D-glycerate (R01518, EC 5.4.2.12). Catalysed by 2,3-bisphosphoglycerate-independent phosphoglycerate mutase: gpmI (NLJ00_09320).

## Modules complete in this genome
  Serine biosynthesis, glycerate-3P => serine (M00020)
